A KEGG organism pathway
Organism: Phaenicophaeus curvirostris (chestnut-breasted malkoha) (Eukaryotes > Animals > Birds > other Neoaves)
Genes are placed on KEGG's reference pathway by orthology. The organism may not use every step.
Only part of this genome's gene assignments is listed here.

[Reaction sequence 1 (genes listed for only part of it)]
1) L-Lysine => N6-(L-1,3-Dicarboxypropyl)-L-lysine. N6-(L-1,3-Dicarboxypropyl)-L-lysine + NADP+ + H2O <=> L-Lysine + 2-Oxoglutarate + NADPH + H+ (R00716, EC 1.5.1.8). Catalysed by alpha-aminoadipic semialdehyde synthase: AASS (138717252).
2) N6-(L-1,3-Dicarboxypropyl)-L-lysine <=> L-2-Aminoadipate 6-semialdehyde. N6-(L-1,3-Dicarboxypropyl)-L-lysine + NAD+ + H2O <=> L-Glutamate + L-2-Aminoadipate 6-semialdehyde + NADH + H+ (R02313, EC 1.5.1.9). Catalysed by alpha-aminoadipic semialdehyde synthase: AASS.
3) L-2-Aminoadipate 6-semialdehyde => L-2-Aminoadipate. Reaction R03102 or R03103.
4) L-2-Aminoadipate <=> 2-Oxoadipate. L-2-Aminoadipate + 2-Oxoglutarate <=> 2-Oxoadipate + L-Glutamate (R01939, EC 2.6.1.39). Catalysed by kynurenine/2-aminoadipate aminotransferase: AADAT (138720058).
5) 2-Oxoadipate + Enzyme N6-(lipoyl)lysine => [Dihydrolipoyllysine-residue succinyltransferase] S-glutaryldihydrolipoyllysine. 2-Oxoadipate + Enzyme N6-(lipoyl)lysine <=> [Dihydrolipoyllysine-residue succinyltransferase] S-glutaryldihydrolipoyllysine + CO2 (R01940, EC 1.2.4.-). Catalysed by 2-oxoadipate dehydrogenase E1 component: DHTKD1 (138727147). Alternatively: 2-Oxoadipate + Thiamin diphosphate <=> 4-Carboxy-1-hydroxybutyryl-ThPP + CO2 (R13166, EC 1.2.4.-). Catalysed by 2-oxoadipate dehydrogenase E1 component: DHTKD1. Then: 4-Carboxy-1-hydroxybutyryl-ThPP + Enzyme N6-(lipoyl)lysine <=> [Dihydrolipoyllysine-residue succinyltransferase] S-glutaryldihydrolipoyllysine + Thiamin diphosphate (R13167, EC 1.2.4.-). Catalysed by 2-oxoadipate dehydrogenase E1 component: DHTKD1.
6) [Dihydrolipoyllysine-residue succinyltransferase] S-glutaryldihydrolipoyllysine => Glutaryl-CoA. Glutaryl-CoA + Enzyme N6-(dihydrolipoyl)lysine <=> CoA + [Dihydrolipoyllysine-residue succinyltransferase] S-glutaryldihydrolipoyllysine (R02571, EC 2.3.1.61). Catalysed by 2-oxoglutarate dehydrogenase E2 component (dihydrolipoamide succinyltransferase): DLST (138721470).
  Alternative to steps 5-6: 2-Oxoadipate => Glutaryl-CoA. 2-Oxoadipate + CoA + NAD+ <=> Glutaryl-CoA + CO2 + NADH + H+ (R01933, EC 1.2.1.-). Catalysed by dihydrolipoyl dehydrogenase: DLD (138735050); 2-oxoglutarate dehydrogenase E2 component (dihydrolipoamide succinyltransferase): DLST; 2-oxoadipate dehydrogenase E1 component: DHTKD1.
7) New starting compound: Enzyme N6-(dihydrolipoyl)lysine => Enzyme N6-(lipoyl)lysine. Enzyme N6-(dihydrolipoyl)lysine + NAD+ <=> Enzyme N6-(lipoyl)lysine + NADH + H+ (R07618, EC 1.8.1.4). Catalysed by dihydrolipoyl dehydrogenase: DLD.
8) From the product of step 6: Glutaryl-CoA => Crotonoyl-CoA. Reaction R02488.
9) Crotonoyl-CoA => (S)-3-Hydroxybutanoyl-CoA. (S)-3-Hydroxybutanoyl-CoA <=> Crotonoyl-CoA + H2O (R03026, EC 4.2.1.17). Catalysed by enoyl-CoA hydratase: ECHS1 (138724020); enoyl-CoA hydratase / 3-hydroxyacyl-CoA dehydrogenase / 3,2-trans-enoyl-CoA isomerase: EHHADH (138724783); enoyl-CoA hydratase / long-chain 3-hydroxyacyl-CoA dehydrogenase: HADHA (138717231).
10) (S)-3-Hydroxybutanoyl-CoA <=> Acetoacetyl-CoA. (S)-3-Hydroxybutanoyl-CoA + NAD+ <=> Acetoacetyl-CoA + NADH + H+ (R01975, EC 1.1.1.35). Catalysed by 3-hydroxyacyl-CoA dehydrogenase: HADH (138719939); enoyl-CoA hydratase / 3-hydroxyacyl-CoA dehydrogenase / 3,2-trans-enoyl-CoA isomerase: EHHADH.

[Further reactions]
  L-Pipecolate => (S)-2,3,4,5-Tetrahydropyridine-2-carboxylate. L-Pipecolate + Oxygen <=> (S)-2,3,4,5-Tetrahydropyridine-2-carboxylate + Hydrogen peroxide (R02204, EC 1.5.3.7). Catalysed by sarcosine oxidase / L-pipecolate oxidase: PIPOX (138729785).
  Protein lysine => Procollagen 5-hydroxy-L-lysine. Protein lysine + 2-Oxoglutarate + Oxygen <=> Procollagen 5-hydroxy-L-lysine + Succinate + CO2 (R03376, EC 1.14.11.4). Catalysed by procollagen-lysine,2-oxoglutarate 5-dioxygenase 2: PLOD2 (138724709).
  Procollagen 5-hydroxy-L-lysine => 5-(D-Galactosyloxy)-L-lysine-procollagen. UDP-alpha-D-galactose + Procollagen 5-hydroxy-L-lysine <=> UDP + 5-(D-Galactosyloxy)-L-lysine-procollagen (R03380, EC 2.4.1.50). Catalysed by collagen beta-1,O-galactosyltransferase: COLGALT2 (138723373).
  Protein lysine => Protein N6-methyl-L-lysine. Protein lysine + S-Adenosyl-L-methionine <=> Protein N6-methyl-L-lysine + S-Adenosyl-L-homocysteine (R03875, EC 2.1.1.354, 2.1.1.355, 2.1.1.356, 2.1.1.357, 2.1.1.360, 2.1.1.364, 2.1.1.367). Catalysed by [histone H3]-lysine9 N-methyltransferase (ecotropic virus integration site 1 protein): MECOM (138724651); [histone H3]-lysine4 N-trimethyltransferase ASH1L: ASH1L (138732217); [histone H3]-lysine4 N-trimethyltransferase MLL1: KMT2A (138730947); [histone H3]-lysine4 N-trimethyltransferase MLL5: KMT2E (138735336); [histone H3]-lysine4 N-trimethyltransferase SETD1: SETD1B (138728053); [histone H3]-lysine36 N-dimethyltransferase NSD2: NSD2 (138720329); [histone H3]-lysine79 N-trimethyltransferase: DOT1L (138731796); [histone H3]-lysine27 N-trimethyltransferase EZH2: EZH2 (138722031); [histone H3]-lysine4 N-methyltransferase: SETD7 (138719817); [histone H3]-lysine9 N-trimethyltransferase PRDM2: PRDM2 (138730082); [histone H3]-lysine36 N-dimethyltransferase SETMAR: 138725028; [histone H3]-lysine36 N-dimethyltransferase NSD1: NSD1 (138727093); [histone H3]-lysine27 N-trimethyltransferase EZH1: EZH1 (138731232); [histone H3]-lysine9 N-methyltransferase: PRDM16 (138729968).
  Protein N6-methyl-L-lysine => Protein N6,N6-dimethyl-L-lysine. S-Adenosyl-L-methionine + Protein N6-methyl-L-lysine <=> S-Adenosyl-L-homocysteine + Protein N6,N6-dimethyl-L-lysine (R04866, EC 2.1.1.354, 2.1.1.355, 2.1.1.356, 2.1.1.357, 2.1.1.360). Catalysed by [histone H3]-lysine4 N-trimethyltransferase ASH1L: ASH1L; [histone H3]-lysine4 N-trimethyltransferase MLL1: KMT2A; [histone H3]-lysine4 N-trimethyltransferase MLL5: KMT2E; [histone H3]-lysine4 N-trimethyltransferase SETD1: SETD1B; [histone H3]-lysine36 N-dimethyltransferase NSD2: NSD2; [histone H3]-lysine79 N-trimethyltransferase: DOT1L; [histone H3]-lysine27 N-trimethyltransferase EZH2: EZH2; [histone H3]-lysine9 N-trimethyltransferase PRDM2: PRDM2; [histone H3]-lysine36 N-dimethyltransferase SETMAR: 138725028; [histone H3]-lysine36 N-dimethyltransferase NSD1: NSD1; [histone H3]-lysine27 N-trimethyltransferase EZH1: EZH1.
  Protein N6,N6-dimethyl-L-lysine => Protein N6,N6,N6-trimethyl-L-lysine. S-Adenosyl-L-methionine + Protein N6,N6-dimethyl-L-lysine <=> S-Adenosyl-L-homocysteine + Protein N6,N6,N6-trimethyl-L-lysine (R04867, EC 2.1.1.354, 2.1.1.355, 2.1.1.356, 2.1.1.360). Catalysed by [histone H3]-lysine4 N-trimethyltransferase ASH1L: ASH1L; [histone H3]-lysine4 N-trimethyltransferase MLL1: KMT2A; [histone H3]-lysine4 N-trimethyltransferase MLL5: KMT2E; [histone H3]-lysine4 N-trimethyltransferase SETD1: SETD1B; [histone H3]-lysine36 N-dimethyltransferase NSD2: NSD2; [histone H3]-lysine79 N-trimethyltransferase: DOT1L; [histone H3]-lysine27 N-trimethyltransferase EZH2: EZH2; [histone H3]-lysine9 N-trimethyltransferase PRDM2: PRDM2; [histone H3]-lysine36 N-dimethyltransferase NSD1: NSD1; [histone H3]-lysine27 N-trimethyltransferase EZH1: EZH1.
  N6,N6,N6-Trimethyl-L-lysine => (3S)-3-Hydroxy-N6,N6,N6-trimethyl-L-lysine. N6,N6,N6-Trimethyl-L-lysine + 2-Oxoglutarate + Oxygen <=> (3S)-3-Hydroxy-N6,N6,N6-trimethyl-L-lysine + Succinate + CO2 (R03451, EC 1.14.11.8). Catalysed by trimethyllysine dioxygenase: TMLHE (138726269).
  4-Trimethylammoniobutanal => 4-Trimethylammoniobutanoate. 4-Trimethylammoniobutanal + NAD+ + H2O <=> 4-Trimethylammoniobutanoate + NADH + H+ (R03283, EC 1.2.1.3, 1.2.1.47). Catalysed by aldehyde dehydrogenase (NAD+): 138729465; aldehyde dehydrogenase family 9 member A1: ALDH9A1 (138723543).

This pathway is Lysine degradation - Phaenicophaeus curvirostris (chestnut-breasted malkoha).
KEGG pathway pcur00310
Class: Metabolism > Amino acid metabolism
